Organism: Beta vulgaris subsp. vulgaris
Source: MapMan bin assignment (MapMan store resource 534)

Genes assigned to this bin (3):
- bv2_028660_twpr
- bv2_045040_iqrn
- bv8_198850_yjyh

MapMan bin: Plant reproduction > flowering > photoperiod pathway > floral promoter (CONSTANS)
Identifier: 28.1.1.1
Parent bin: Plant reproduction > flowering > photoperiod pathway
